MapMan bin: Protein modification > phosphorylation > TKL protein kinase superfamily > protein kinase (LRR-V)
Species: Capsicum annuum
Database: MapMan bin assignment (PLAZA 5.0)
Identifier: 18.4.1.5
Parent bin: Protein modification > phosphorylation > TKL protein kinase superfamily

Genes assigned to this bin (9):
CAN.G1014.44, CAN.G1633.4, CAN.G1705.9, CAN.G1881.2, CAN.G308.18, CAN.G390.40, CAN.G654.5, CAN.G790.49, CAN.G996.11
